Glycine biosynthesis in Desulfosalsimonas propionicica

Class: Amino-acid biosynthesis. Proteins placed by automatic annotation (unreviewed entries).

Sub-pathway: glycine from L-serine
Step 1 of 1: glycine hydroxymethyltransferase (EC 2.1.2.1). Genes: glyA (HNR65_000618, A0A7W0HJQ9)
  (6R)-5,10-methylene-5,6,7,8-tetrahydrofolate + glycine + H2O = (6S)-5,6,7,8-tetrahydrofolate + L-serine [RHEA:15481]
